Organism: Amnibacterium kyonggiense. Proteins placed by automatic annotation (unreviewed entries).

Sub-pathway: sulfite from sulfate
Step 2 of 3: adenylyl-sulfate kinase (EC 2.7.1.25). Genes: CLV52_0248 (A0A4R7FPN3)
  adenosine 5'-phosphosulfate + ATP = 3'-phosphoadenylyl sulfate + ADP + H(+) [RHEA:24152]

Pathway: hydrogen sulfide biosynthesis (sulfur metabolism) in Amnibacterium kyonggiense.
